Selenocysteinyl-tRNA(Sec) biosynthesis in Pseudovibrio exalbescens

Class: Aminoacyl-tRNA biosynthesis. Proteins placed by automatic annotation (unreviewed entries).

Sub-pathway: L-seryl-tRNA(Sec) from L-serine and tRNA(Sec)
Step 1 of 1: serine--tRNA ligase (EC 6.1.1.11). Genes: serS (A3843_12515, A0A1U7JFD0)
  tRNA(Sec) + L-serine + ATP = L-seryl-tRNA(Sec) + AMP + diphosphate + H(+) [RHEA:42580]
  tRNA(Ser) + L-serine + ATP = L-seryl-tRNA(Ser) + AMP + diphosphate + H(+) [RHEA:12292]
